# Cltrn
Organism: Rattus norvegicus (translated from human by orthology)
Identifier: Q9ESG3
Protein name: Collectrin

Regulation collected from pathway and interaction resources:
- Hnf1b (Hepatocyte nuclear factor 1-beta) acts on Cltrn [SPIKE; PMID 17476336]